A KEGG organism pathway
Organism: Candidatus Nitrososphaera gargensis (Prokaryotes > Archaea > Nitrososphaerota > Nitrososphaera)
Projected from a reference pathway through KEGG orthologs, so not all of it need apply to this organism.

Reaction sequence 1:
1) Pyruvate => (S)-2-Acetolactate. (S)-2-Acetolactate + CO2 <=> 2 Pyruvate (R00226, EC 2.2.1.6). Catalysed by acetolactate synthase I/II/III large subunit: ilvB (Ngar_c22400); acetolactate synthase I/III small subunit: ilvH (Ngar_c22410).
2) (S)-2-Acetolactate <=> 3-Hydroxy-3-methyl-2-oxobutanoic acid (R05071, EC 1.1.1.86). Catalysed by ketol-acid reductoisomerase: ilvC (Ngar_c24950).
3) 3-Hydroxy-3-methyl-2-oxobutanoic acid <=> (R)-2,3-Dihydroxy-3-methylbutanoate. (R)-2,3-Dihydroxy-3-methylbutanoate + NADP+ <=> 3-Hydroxy-3-methyl-2-oxobutanoic acid + NADPH + H+ (R04440, EC 1.1.1.86). Catalysed by ketol-acid reductoisomerase: ilvC.
- Alternative to steps 2-3: (S)-2-Acetolactate => (R)-2,3-Dihydroxy-3-methylbutanoate. (R)-2,3-Dihydroxy-3-methylbutanoate + NADP+ <=> (S)-2-Acetolactate + NADPH + H+ (R04439, EC 1.1.1.86). Catalysed by ketol-acid reductoisomerase: ilvC.
4) (R)-2,3-Dihydroxy-3-methylbutanoate => 3-Methyl-2-oxobutanoic acid. (R)-2,3-Dihydroxy-3-methylbutanoate <=> 3-Methyl-2-oxobutanoic acid + H2O (R04441, EC 4.2.1.9). Catalysed by dihydroxy-acid dehydratase: ilvD (Ngar_c17640).
5) 3-Methyl-2-oxobutanoic acid => L-Valine. L-Valine + 2-Oxoglutarate <=> 3-Methyl-2-oxobutanoic acid + L-Glutamate (R01214, EC 2.6.1.42). Catalysed by branched-chain amino acid aminotransferase: ilvE1 (Ngar_c21070), ilvE2 (Ngar_c33860).
6) New starting compound: 2-Oxobutanoate => (S)-2-Aceto-2-hydroxybutanoate. Pyruvate + 2-Oxobutanoate <=> (S)-2-Aceto-2-hydroxybutanoate + CO2 (R08648, EC 2.2.1.6). Catalysed by acetolactate synthase I/II/III large subunit: ilvB; acetolactate synthase I/III small subunit: ilvH.
7) (S)-2-Aceto-2-hydroxybutanoate <=> (R)-3-Hydroxy-3-methyl-2-oxopentanoate (R05069, EC 1.1.1.86). Catalysed by ketol-acid reductoisomerase: ilvC.
8) (R)-3-Hydroxy-3-methyl-2-oxopentanoate <=> (R)-2,3-Dihydroxy-3-methylpentanoate. (R)-2,3-Dihydroxy-3-methylpentanoate + NADP+ <=> (R)-3-Hydroxy-3-methyl-2-oxopentanoate + NADPH + H+ (R05068, EC 1.1.1.86). Catalysed by ketol-acid reductoisomerase: ilvC.
9) (R)-2,3-Dihydroxy-3-methylpentanoate => (S)-3-Methyl-2-oxopentanoic acid. (R)-2,3-Dihydroxy-3-methylpentanoate <=> (S)-3-Methyl-2-oxopentanoic acid + H2O (R05070, EC 4.2.1.9). Catalysed by dihydroxy-acid dehydratase: ilvD.
10) (S)-3-Methyl-2-oxopentanoic acid => L-Isoleucine. L-Isoleucine + 2-Oxoglutarate <=> (S)-3-Methyl-2-oxopentanoic acid + L-Glutamate (R02199, EC 2.6.1.42). Catalysed by branched-chain amino acid aminotransferase: ilvE1, ilvE2.

Reaction sequence 2:
1) 3-Methyl-2-oxobutanoic acid + Acetyl-CoA => alpha-Isopropylmalate. alpha-Isopropylmalate + CoA <=> Acetyl-CoA + 3-Methyl-2-oxobutanoic acid + H2O (R01213, EC 2.3.3.13). Catalysed by 2-isopropylmalate synthase: leuA (Ngar_c22420).
2) alpha-Isopropylmalate <=> (2R,3S)-3-Isopropylmalate. alpha-Isopropylmalate <=> 2-Isopropylmaleate + H2O (R03968, EC 4.2.1.33). Catalysed by 3-isopropylmalate/(R)-2-methylmalate dehydratase large subunit: leuC1 (Ngar_c14750), leuC2 (Ngar_c24550); 3-isopropylmalate/(R)-2-methylmalate dehydratase small subunit: leuD1 (Ngar_c14760), leuD2 (Ngar_c24540). Then: (2R,3S)-3-Isopropylmalate <=> 2-Isopropylmaleate + H2O (R04001, EC 4.2.1.33). Catalysed by 3-isopropylmalate/(R)-2-methylmalate dehydratase large subunit: leuC1, leuC2; 3-isopropylmalate/(R)-2-methylmalate dehydratase small subunit: leuD1, leuD2.
3) (2R,3S)-3-Isopropylmalate => 4-Methyl-2-oxopentanoate. (2R,3S)-3-Isopropylmalate + NAD+ <=> (2S)-2-Isopropyl-3-oxosuccinate + NADH + H+ (R04426, EC 1.1.1.85). Catalysed by 3-isopropylmalate dehydrogenase: leuB (Ngar_c22430). Then: 4-Methyl-2-oxopentanoate + CO2 <=> (2S)-2-Isopropyl-3-oxosuccinate (R01652). Non-enzymatic.

Reaction sequence 3 (genes listed for only part of it):
1) Pyruvate => (R)-2-Methylmalate. Reaction R07399. No gene is listed for this step.
2) (R)-2-Methylmalate => 2-Methylmaleate. (R)-2-Methylmalate <=> 2-Methylmaleate + H2O (R03896, EC 4.2.1.35). Catalysed by 3-isopropylmalate/(R)-2-methylmalate dehydratase large subunit: leuC1, leuC2; 3-isopropylmalate/(R)-2-methylmalate dehydratase small subunit: leuD1, leuD2.
3) 2-Methylmaleate => D-erythro-3-Methylmalate. 2-Methylmaleate + H2O <=> D-erythro-3-Methylmalate (R03898, EC 4.2.1.35). Catalysed by 3-isopropylmalate/(R)-2-methylmalate dehydratase large subunit: leuC1, leuC2; 3-isopropylmalate/(R)-2-methylmalate dehydratase small subunit: leuD1, leuD2.
4) D-erythro-3-Methylmalate => 2-Oxobutanoate. 2-Oxobutanoate + CO2 + NADH + H+ <=> D-erythro-3-Methylmalate + NAD+ (R00994, EC 1.1.1.85). Catalysed by 3-isopropylmalate dehydrogenase: leuB.

Further reactions:
- L-Threonine => 2-Oxobutanoate. L-Threonine <=> 2-Oxobutanoate + Ammonia (R00996, EC 4.3.1.19). Catalysed by threonine dehydratase: ilvA (Ngar_c24060).
- L-Leucine <=> 4-Methyl-2-oxopentanoate. L-Leucine + 2-Oxoglutarate <=> 4-Methyl-2-oxopentanoate + L-Glutamate (R01090, EC 2.6.1.42). Catalysed by branched-chain amino acid aminotransferase: ilvE1, ilvE2.

Other genes on the map:
- Ngar_c25480: aminotransferase [K28204; EC 2.6.1.-]

Name of this pathway: Valine, leucine and isoleucine biosynthesis - Candidatus Nitrososphaera gargensis
KEGG pathway nga00290
Class: Metabolism > Amino acid metabolism

Modules complete in this genome:
- Valine/isoleucine biosynthesis, pyruvate => valine / 2-oxobutanoate => isoleucine (M00019)
- Isoleucine biosynthesis, threonine => 2-oxobutanoate => isoleucine (M00570)
- Leucine biosynthesis, 2-oxoisovalerate => 2-oxoisocaproate (M00432)
